Organism: Panicum hallii
Source: MapMan bin assignment (PLAZA 5.0)

Genes assigned to this bin (1):
- Pahal.2G384500

MapMan bin: Cell cycle organisation > mitosis and meiosis > sister chromatid separation > spindle assembly checkpoint machinery > mitotic checkpoint kinase (BUB1)
Identifier: 13.3.4.5.1
Parent bin: Cell cycle organisation > mitosis and meiosis > sister chromatid separation > spindle assembly checkpoint machinery
